EMBL GEMs Clostridium cylindrosporum DSM 605: Glycine and Serine Metabolism
Organism: Clostridium cylindrosporum DSM 605
7 reactions and 8 genes.
The model file names no subsystems; reactions are grouped by the subsystem or pathway that their identifiers have in BiGG, VMH, KEGG or MetaCyc, so a group may be only a fragment of its pathway.

reaction | equation | compartment | EC | gene rule | PMID
AGTi: Alanine glyoxylate aminotransferase  irreversible | L-Alanine + Glyoxylate <=> Glycine + Pyruvate | cytosol | 2.6.1.44 | - | -
GHMT2r: Glycine hydroxymethyltransferase, reversible | L-Serine + 5,6,7,8-Tetrahydrofolate <=> Glycine + H2O + 5,10-Methylenetetrahydrofolate | cytosol | 2.1.2.1 | WP_048570727.1 | -
GLYAT: Glycine C-acetyltransferase | Acetyl-CoA + Glycine <=> L-2-Amino-3-oxobutanoate + CoA | cytosol | 2.3.1.37 | WP_048571308.1 | -
PGCD: Phosphoglycerate dehydrogenase | 3-Phospho-D-glycerate + NAD+ => 3-Phosphohydroxypyruvate + H+ + NADH | cytosol | 1.1.1.95 | WP_048571411.1 | -
PSERT: Phosphoserine transaminase | 3-Phosphohydroxypyruvate + L-Glutamate => 2-Oxoglutarate + O-Phospho-L-serine | cytosol | 2.6.1.52 | - | -
PSP_L: Phosphoserine phosphatase (L-serine) | H2O + O-Phospho-L-serine => Phosphate + L-Serine | cytosol | 3.1.3.3 | WP_048570635.1 or WP_048571279.1 | -
SERD_L: L-serine deaminase | L-Serine => Ammonium + Pyruvate | cytosol | 4.3.1.19 | WP_048569721.1 or (WP_048571240.1 and WP_048571241.1) | -

Genes: WP_048570727.1, WP_048571308.1, WP_048571411.1, WP_048570635.1, WP_048571279.1, WP_048569721.1, WP_048571240.1, WP_048571241.1